Thiamine metabolism in Halomonas campaniensis LS21
Subsystem of AGORA2 Halomonas campaniensis LS21, a genome-scale metabolic model of Halomonas campaniensis LS21, version 2.01. It holds 10 reactions and 12 genes.
Reactions are grouped by the subsystem they have in other AGORA2 strains.

1. 4-amino-5-hydroxymethyl-2-methylpyrimidine synthetase (AHMMPS)
   5-amino-1-(5-phospho-D-ribosyl)imidazole + Water => 4-Amino-5-hydroxymethyl-2-methylpyrimidine + glycolaldehyde + 0.5 O2 + hydrogenphosphate  (cytoplasm)
   Genes: FF32_RS10415

2. hydroxymethylpyrimidine kinase (ATP) (HMPK1), EC 2.7.1.49
   4-Amino-5-hydroxymethyl-2-methylpyrimidine + ATP => 4-Amino-2-methyl-5-phosphomethylpyrimidine + ADP + proton  (cytoplasm)
   Genes: FF32_RS05400 or FF32_RS06025

3. phosphomethylpyrimidine kinase (PMPK), EC 2.7.4.7
   4-Amino-2-methyl-5-phosphomethylpyrimidine + ATP => 2-Methyl-4-amino-5-hydroxymethylpyrimidine diphosphate + ADP  (cytoplasm)
   Genes: FF32_RS06025 or FF32_RS05400

4. thiamine-phosphate diphosphorylase (TMPPP), EC 2.5.1.3
   2-Methyl-4-amino-5-hydroxymethylpyrimidine diphosphate + 4-Methyl-5-(2-phosphoethyl)-thiazole + proton => Diphosphate + Thiamin monophosphate  (cytoplasm)
   Genes: FF32_RS07165

5. thiamine-phosphate kinase (TMPK), EC 2.7.4.16
   ATP + Thiamin monophosphate => ADP + Thiamine diphosphate  (cytoplasm)
   Genes: FF32_RS18245

6. 4-amino-2-methyl-5-phosphomethylpyrimidine synthetase (AMPMS2)
   5-amino-1-(5-phospho-D-ribosyl)imidazole + Water + Nicotinamide adenine dinucleotide => 4-Amino-2-methyl-5-phosphomethylpyrimidine + 2 Formate + 3 proton + Nicotinamide adenine dinucleotide - reduced  (cytoplasm)

7. Glycine oxidase (GLYO), EC 1.4.3.19
   Glycine + O2 => Hydrogen peroxide + Iminoglycine  (cytoplasm)
   Genes: FF32_RS02990

8. Glycine oxidase (GLYO1), EC 1.4.3.19, 1.4.3.3
   Glycine + Water + O2 => glyoxylate + Hydrogen peroxide + Ammonium  (cytoplasm)
   Genes: FF32_RS02990

9. hydroxyethylthiazole kinase (HETZK), EC 2.7.1.50
   4-Methyl-5-(2-hydroxyethyl)-thiazole + ATP => 4-Methyl-5-(2-phosphoethyl)-thiazole + ADP + proton  (cytoplasm)
   Genes: FF32_RS07170

10. thiazole phosphate synthesis (THZPSN)
   ATP + L-cysteine + 1-deoxy-D-xylulose 5-phosphate + L-tyrosine => 4-Hydroxy-benzyl alcohol + 4-Methyl-5-(2-phosphoethyl)-thiazole + L-alanine + AMP + Carbon dioxide + Water + proton + Diphosphate  (cytoplasm)
   Genes: FF32_RS11525 and FF32_RS05310 and unknown genes and (FF32_RS09095 or FF32_RS01180) and FF32_RS05315

Genes: FF32_RS10415, FF32_RS02990, FF32_RS07170, FF32_RS05400, FF32_RS06025, FF32_RS11525, FF32_RS05310, FF32_RS09095, FF32_RS01180, FF32_RS05315, FF32_RS18245, FF32_RS07165